One subsystem of 627089.4 (emmamglass/ProbioticsAndWomensHealth), a genome-scale metabolic model of Mycobacterium simulans: 10 reactions and 28 genes.
The model file names no subsystems; reactions are grouped by the subsystem or pathway that their identifiers have in BiGG, VMH, KEGG or MetaCyc, so a group may be only a fragment of its pathway.
Identifiers like mcv:BN43_40527 are KEGG genes, often of other species, which seem to stand in for this genome's matching genes.

reaction | equation | compartment | EC | gene rule | PMID
3'-Phospho-5'-Adenylyl Sulfate 3'-Phosphohydrolase | 3-phosphoadenylylsulfate + H2O => APS + Phosphate | cytosol | 3.1.3.7 | mcv:BN43_40527 or mfj:MFLOJ_58330 or mav:MAV_2360 or rhw:BFN03_11390 | -
thiosulfate:cyanide sulfurtranserase | HCN + H2S2O3 <=> Thiocyanate + H+ + Sulfite | cytosol | 2.8.1.1 | mshg:MSG_01152 or rop:ROP_30000 or bri:FDF13_08965 or mfj:MFLOJ_42530 or mfj:MFLOJ_58600 | -
alkanesulfonate, reduced-FMN:oxygen oxidoreductase | Alkanesulfonate + O2 + FMNH2 <=> H2O + FMN + Sulfite + RCHO | cytosol | 1.14.14.5 | rle:pRL90242 or tcu:Tcur_1383 or bra:BRADO4512 or calo:Cal7507_0667 or nsh:GXM_07459 or pam:PANA_1376 or pfla:Pflav_032530 | -
Sulfite:ferricytochrome-c oxidoreductase | H2O + Sulfite + 2 Cytochrome c3+ <=> Sulfate + 3 H+ + 2 Cytochrome c2+ | cytosol | 1.8.2.1 | pue:FV140_19685 or kqi:F1D05_28535 or scya:EJ357_02505 | -
hydrogen-sulfide:flavocytochrome c oxidoreductase | 2 Cytochrome c3+ + H2S <=> S + H+ + 2 Cytochrome c2+ | cytosol | 1.8.2.3 | mlq:ASQ50_12760 | -
Sulfite oxidase | H2O + O2 + Sulfite => H2O2 + Sulfate + H+ | cytosol | 1.8.3.1 | kuy:FY550_00515 | -
Phosphoadenylyl-Sulfate Reductase (Thioredoxin) | 3-phosphoadenylylsulfate + trdrd <=> Adenosine 3-5-bisphosphate + H+ + Sulfite + trdox | cytosol | 1.8.4.8 | mkn:MKAN_04970 | -
Sulfite Reductase (Ferredoxin) | 6 H+ + Sulfite + 6 Reducedferredoxin <=> 3 H2O + H2S + 6 Oxidizedferredoxin | cytosol | 1.8.7.1 | mtu:Rv2391 | -
thiosulfate:6-decylubiquinone oxidoreductase | Decylubiquinone + 2 H2S2O3 <=> Decylubiquinol + Tetrathionate | cytosol | 1.8.5.2 | psey:GU243_08560 or plak:A1s21155_01840 or rub:GBA63_21205 or ddl:Desdi_1050 | -
dimethyl sulfide:menaquinone oxidoreductase | Methyl sulfide + H2O + mql7 <=> DMSO + Menaquinol | cytosol | 1.8.5.3 | mta:Moth_1386 | -

Genes: mcv:BN43_40527, mfj:MFLOJ_58330, mav:MAV_2360, rhw:BFN03_11390, mshg:MSG_01152, rop:ROP_30000, bri:FDF13_08965, mfj:MFLOJ_42530, mfj:MFLOJ_58600, mlq:ASQ50_12760, psey:GU243_08560, plak:A1s21155_01840, rub:GBA63_21205, ddl:Desdi_1050, rle:pRL90242, tcu:Tcur_1383, bra:BRADO4512, calo:Cal7507_0667, nsh:GXM_07459, pam:PANA_1376, pfla:Pflav_032530, pue:FV140_19685, kqi:F1D05_28535, scya:EJ357_02505, kuy:FY550_00515, mta:Moth_1386, mkn:MKAN_04970, mtu:Rv2391

Subsystem: Sulfur metabolism